Amino Acid Metabolism in Oceanospirillum linum ATCC 11336
Subsystem of EMBL GEMs Oceanospirillum linum ATCC 11336, a genome-scale metabolic model of Oceanospirillum linum ATCC 11336. It holds 3 reactions and 4 genes.
The model file names no subsystems; reactions are grouped by the subsystem or pathway that their identifiers have in BiGG, VMH, KEGG or MetaCyc, so a group may be only a fragment of its pathway.

- L-Alanine + H2O + NAD+ => H+ + NADH + Ammonium + Pyruvate in the cytosol. L-alanine dehydrogenase (EC 1.4.1.1), encoded by WP_078319401.1.
- N2-Acetyl-L-ornithine + L-Glutamate <=> N-Acetyl-L-glutamate + Ornithine in the cytosol. Ornithine transacetylase (EC 2.3.1.35), encoded by WP_077242852.1 or WP_077243266.1.
- L-Homoserine + O-Phospho-L-serine => O-Phospho-L-homoserine + L-Serine in the cytosol. Phosphoserine:homoserine phosphotransferase, encoded by WP_077243272.1.